Lipopolysaccharide biosynthesis in Rhodopirellula bahusiensis

Class: Bacterial outer membrane biogenesis. Proteins placed by automatic annotation (unreviewed entries).

Member: 3-deoxy-8-phosphooctulonate synthase (EC 2.5.1.55). Genes: kdsA (CEE69_18780, A0A2G1W3M8)
  D-arabinose 5-phosphate + phosphoenolpyruvate + H2O = 3-deoxy-alpha-D-manno-2-octulosonate-8-phosphate + phosphate [RHEA:14053]
